Pathway: Valine, leucine and isoleucine degradation - Truepera radiovictrix
KEGG pathway tra00280
Organism: Truepera radiovictrix (Prokaryotes > Bacteria > Deinococcota > Truepera)
The steps and any description are KEGG's general ones. This genome's genes are matched to them by orthology.
Class: Metabolism > Amino acid metabolism

Leucine degradation, leucine => acetoacetate + acetyl-CoA (module M00036, partly present)
Step 1: L-Leucine <=> 4-Methyl-2-oxopentanoate. L-Leucine + 2-Oxoglutarate <=> 4-Methyl-2-oxopentanoate + L-Glutamate (R01090, EC 2.6.1.42). Catalysed by branched-chain amino acid aminotransferase: Trad_0395, Trad_2576.
Step 2: 4-Methyl-2-oxopentanoate + Enzyme N6-(lipoyl)lysine => [Dihydrolipoyllysine-residue (2-methylpropanoyl)transferase] S-(3-methylbutanoyl)dihydrolipoyllysine. 4-Methyl-2-oxopentanoate + Thiamin diphosphate <=> 3-Methyl-1-hydroxybutyl-ThPP + CO2 (R07601, EC 1.2.4.4). Catalysed by 2-oxoisovalerate dehydrogenase E1 component subunit alpha: Trad_0746; 2-oxoisovalerate dehydrogenase E1 component subunit beta: Trad_0747. Then: 3-Methyl-1-hydroxybutyl-ThPP + Enzyme N6-(lipoyl)lysine <=> [Dihydrolipoyllysine-residue (2-methylpropanoyl)transferase] S-(3-methylbutanoyl)dihydrolipoyllysine + Thiamin diphosphate (R07602, EC 1.2.4.4). Catalysed by 2-oxoisovalerate dehydrogenase E1 component subunit alpha: Trad_0746; 2-oxoisovalerate dehydrogenase E1 component subunit beta: Trad_0747.
Step 3: [Dihydrolipoyllysine-residue (2-methylpropanoyl)transferase] S-(3-methylbutanoyl)dihydrolipoyllysine => 3-Methylbutanoyl-CoA + Enzyme N6-(dihydrolipoyl)lysine. 3-Methylbutanoyl-CoA + Enzyme N6-(dihydrolipoyl)lysine <=> CoA + [Dihydrolipoyllysine-residue (2-methylpropanoyl)transferase] S-(3-methylbutanoyl)dihydrolipoyllysine (R04097, EC 2.3.1.168). Catalysed by 2-oxoisovalerate dehydrogenase E2 component (dihydrolipoyl transacylase): Trad_0748.
Step 4: Enzyme N6-(dihydrolipoyl)lysine => Enzyme N6-(lipoyl)lysine. Enzyme N6-(dihydrolipoyl)lysine + NAD+ <=> Enzyme N6-(lipoyl)lysine + NADH + H+ (R07618, EC 1.8.1.4). Catalysed by dihydrolipoyl dehydrogenase: Trad_0899, Trad_2118.
Step 5: From the product of step 3: 3-Methylbutanoyl-CoA => 3-Methylcrotonyl-CoA. 3-Methylbutanoyl-CoA + FAD <=> 3-Methylcrotonyl-CoA + FADH2 (R04095, EC 1.3.8.7). Catalysed by acyl-CoA dehydrogenase: Trad_2322.
Step 6: 3-Methylcrotonyl-CoA => 3-Methylglutaconyl-CoA. Reaction R04138. No gene is listed for this step.
Step 7: 3-Methylglutaconyl-CoA <=> (S)-3-Hydroxy-3-methylglutaryl-CoA. (S)-3-Hydroxy-3-methylglutaryl-CoA <=> 3-Methylglutaconyl-CoA + H2O (R02085, EC 4.2.1.18). Catalysed by methylglutaconyl-CoA hydratase: Trad_1575.
Step 8: (S)-3-Hydroxy-3-methylglutaryl-CoA => Acetoacetate. (S)-3-Hydroxy-3-methylglutaryl-CoA <=> Acetyl-CoA + Acetoacetate (R01360, EC 4.1.3.4). Catalysed by hydroxymethylglutaryl-CoA lyase: Trad_2936.

Propanoyl-CoA metabolism, propanoyl-CoA => succinyl-CoA (module M00741, partly present)
Step 1: Propanoyl-CoA => (S)-Methylmalonyl-CoA. Reaction R01859. No gene is listed for this step.
Step 2: (S)-Methylmalonyl-CoA <=> (R)-Methylmalonyl-CoA. (R)-Methylmalonyl-CoA <=> (S)-Methylmalonyl-CoA (R02765, EC 5.1.99.1). Catalysed by methylmalonyl-CoA/ethylmalonyl-CoA epimerase: Trad_1762.
Step 3: (R)-Methylmalonyl-CoA <=> Succinyl-CoA (R00833, EC 5.4.99.2). Catalysed by methylmalonyl-CoA mutase, N-terminal domain: Trad_0513, Trad_1710; methylmalonyl-CoA mutase, C-terminal domain: Trad_1711.

Further reactions
- 3-Methyl-2-oxobutanoic acid + Thiamin diphosphate => 2-Methyl-1-hydroxypropyl-ThPP. 3-Methyl-2-oxobutanoic acid + Thiamin diphosphate <=> 2-Methyl-1-hydroxypropyl-ThPP + CO2 (R07599, EC 1.2.4.4). Catalysed by 2-oxoisovalerate dehydrogenase E1 component subunit alpha: Trad_0746; 2-oxoisovalerate dehydrogenase E1 component subunit beta: Trad_0747.
- 2-Methyl-1-hydroxypropyl-ThPP + Enzyme N6-(lipoyl)lysine <=> [Dihydrolipoyllysine-residue (2-methylpropanoyl)transferase] S-(2-methylpropanoyl)dihydrolipoyllysine + Thiamin diphosphate (R07600, EC 1.2.4.4). Catalysed by 2-oxoisovalerate dehydrogenase E1 component subunit alpha: Trad_0746; 2-oxoisovalerate dehydrogenase E1 component subunit beta: Trad_0747.
- (S)-3-Methyl-2-oxopentanoic acid + Thiamin diphosphate => 2-Methyl-1-hydroxybutyl-ThPP. (S)-3-Methyl-2-oxopentanoic acid + Thiamin diphosphate <=> 2-Methyl-1-hydroxybutyl-ThPP + CO2 (R07603, EC 1.2.4.4). Catalysed by 2-oxoisovalerate dehydrogenase E1 component subunit alpha: Trad_0746; 2-oxoisovalerate dehydrogenase E1 component subunit beta: Trad_0747.
- Enzyme N6-(lipoyl)lysine + 2-Methyl-1-hydroxybutyl-ThPP => [Dihydrolipoyllysine-residue (2-methylpropanoyl)transferase] S-(2-methylbutanoyl)dihydrolipoyllysine + Thiamin diphosphate. 2-Methyl-1-hydroxybutyl-ThPP + Enzyme N6-(lipoyl)lysine <=> [Dihydrolipoyllysine-residue (2-methylpropanoyl)transferase] S-(2-methylbutanoyl)dihydrolipoyllysine + Thiamin diphosphate (R07604, EC 1.2.4.4). Catalysed by 2-oxoisovalerate dehydrogenase E1 component subunit alpha: Trad_0746; 2-oxoisovalerate dehydrogenase E1 component subunit beta: Trad_0747.
- [Dihydrolipoyllysine-residue (2-methylpropanoyl)transferase] S-(2-methylbutanoyl)dihydrolipoyllysine => (S)-2-Methylbutanoyl-CoA + Enzyme N6-(dihydrolipoyl)lysine. (S)-2-Methylbutanoyl-CoA + Enzyme N6-(dihydrolipoyl)lysine <=> CoA + [Dihydrolipoyllysine-residue (2-methylpropanoyl)transferase] S-(2-methylbutanoyl)dihydrolipoyllysine (R03174, EC 2.3.1.168). Catalysed by 2-oxoisovalerate dehydrogenase E2 component (dihydrolipoyl transacylase): Trad_0748.
- (S)-2-Methylbutanoyl-CoA => 2-Methylbut-2-enoyl-CoA. (S)-2-Methylbutanoyl-CoA + Acceptor <=> 2-Methylbut-2-enoyl-CoA + Reduced acceptor (R03172, EC 1.3.8.7). Catalysed by acyl-CoA dehydrogenase: Trad_2322.
- 2-Methylbut-2-enoyl-CoA => (2S,3S)-3-Hydroxy-2-methylbutanoyl-CoA. (2S,3S)-3-Hydroxy-2-methylbutanoyl-CoA <=> 2-Methylbut-2-enoyl-CoA + H2O (R04204, EC 4.2.1.17). Catalysed by 3-hydroxyacyl-CoA dehydrogenase / enoyl-CoA hydratase / 3-hydroxybutyryl-CoA epimerase: Trad_2740.
- (2S,3S)-3-Hydroxy-2-methylbutanoyl-CoA <=> 2-Methylacetoacetyl-CoA. (2S,3S)-3-Hydroxy-2-methylbutanoyl-CoA + NAD+ <=> 2-Methylacetoacetyl-CoA + NADH + H+ (R04203, EC 1.1.1.35). Catalysed by 3-hydroxyacyl-CoA dehydrogenase / enoyl-CoA hydratase / 3-hydroxybutyryl-CoA epimerase: Trad_2740.
- 2-Methylacetoacetyl-CoA => Propanoyl-CoA + Acetyl-CoA. Propanoyl-CoA + Acetyl-CoA <=> CoA + 2-Methylacetoacetyl-CoA (R00927, EC 2.3.1.16). Catalysed by acetyl-CoA acyltransferase: Trad_2739, Trad_2771.
- Acetyl-CoA <=> Acetoacetyl-CoA. 2 Acetyl-CoA <=> CoA + Acetoacetyl-CoA (R00238, EC 2.3.1.16, 2.3.1.9). Catalysed by acetyl-CoA C-acetyltransferase: Trad_1984; acetyl-CoA acyltransferase: Trad_2739, Trad_2771.
- [Dihydrolipoyllysine-residue (2-methylpropanoyl)transferase] S-(2-methylpropanoyl)dihydrolipoyllysine => 2-Methylpropanoyl-CoA + Enzyme N6-(dihydrolipoyl)lysine. 2-Methylpropanoyl-CoA + Enzyme N6-(dihydrolipoyl)lysine <=> CoA + [Dihydrolipoyllysine-residue (2-methylpropanoyl)transferase] S-(2-methylpropanoyl)dihydrolipoyllysine (R02662, EC 2.3.1.168). Catalysed by 2-oxoisovalerate dehydrogenase E2 component (dihydrolipoyl transacylase): Trad_0748.
- 2-Methylpropanoyl-CoA => 2-Methylprop-2-enoyl-CoA. 2-Methylpropanoyl-CoA + Acceptor <=> 2-Methylprop-2-enoyl-CoA + Reduced acceptor (R02661, EC 1.3.8.7). Catalysed by acyl-CoA dehydrogenase: Trad_2322.
- 2-Methylprop-2-enoyl-CoA => (S)-3-Hydroxyisobutyryl-CoA. 2-Methylprop-2-enoyl-CoA + H2O <=> (S)-3-Hydroxyisobutyryl-CoA (R04224, EC 4.2.1.17). Catalysed by 3-hydroxyacyl-CoA dehydrogenase / enoyl-CoA hydratase / 3-hydroxybutyryl-CoA epimerase: Trad_2740.
- (S)-Methylmalonate semialdehyde => Methylmalonate. (S)-Methylmalonate semialdehyde + NAD+ + H2O <=> Methylmalonate + NADH + H+ (R03869, EC 1.2.1.3). Catalysed by aldehyde dehydrogenase (NAD+): Trad_0840.
- 3-Methylcrotonyl-CoA <=> 3-Hydroxyisovaleryl-CoA. 3-Hydroxyisovaleryl-CoA <=> 3-Methylcrotonyl-CoA + H2O (R04137, EC 4.2.1.17). Catalysed by 3-hydroxyacyl-CoA dehydrogenase / enoyl-CoA hydratase / 3-hydroxybutyryl-CoA epimerase: Trad_2740.
- Acetoacetate => Acetoacetyl-CoA. ATP + Acetoacetate + CoA <=> AMP + Diphosphate + Acetoacetyl-CoA (R01357, EC 6.2.1.16). Catalysed by acetoacetyl-CoA synthetase: Trad_0614.
- L-Valine <=> 3-Methyl-2-oxobutanoic acid. L-Valine + 2-Oxoglutarate <=> 3-Methyl-2-oxobutanoic acid + L-Glutamate (R01214, EC 2.6.1.42). Catalysed by branched-chain amino acid aminotransferase: Trad_0395, Trad_2576.
- (R)-3-Amino-2-methylpropanoate <=> 2-Methyl-3-oxopropanoate. (R)-3-Amino-2-methylpropanoate + Pyruvate <=> 2-Methyl-3-oxopropanoate + L-Alanine (R02050, EC 2.6.1.40). Catalysed by alanine-glyoxylate transaminase / (R)-3-amino-2-methylpropionate-pyruvate transaminase: Trad_1960.
- 2-Methyl-3-oxopropanoate => Propanoyl-CoA. 2-Methyl-3-oxopropanoate + CoA + NAD+ <=> Propanoyl-CoA + CO2 + NADH + H+ (R00922, EC 1.2.1.27). Catalysed by malonate-semialdehyde dehydrogenase (acetylating) / methylmalonate-semialdehyde dehydrogenase: Trad_1227.
- L-Isoleucine <=> (S)-3-Methyl-2-oxopentanoic acid. L-Isoleucine + 2-Oxoglutarate <=> (S)-3-Methyl-2-oxopentanoic acid + L-Glutamate (R02199, EC 2.6.1.42). Catalysed by branched-chain amino acid aminotransferase: Trad_0395, Trad_2576.
- L-3-Aminoisobutanoate <=> (S)-Methylmalonate semialdehyde. L-3-Aminoisobutanoate + 2-Oxoglutarate <=> (S)-Methylmalonate semialdehyde + L-Glutamate (R04188, EC 2.6.1.22). Catalysed by 4-aminobutyrate aminotransferase / (S)-3-amino-2-methylpropionate transaminase / 5-aminovalerate transaminase: Trad_0121, Trad_1097.

Compounds on the reference map, across all species
Acetyl-CoA; Thiamin diphosphate; Succinyl-CoA; Propanoyl-CoA; L-Leucine; 3-Methyl-2-oxobutanoic acid; Acetoacetate; L-Valine; 4-Methyl-2-oxopentanoate; Acetoacetyl-CoA; 2-Methyl-3-oxopropanoate; (S)-3-Hydroxy-3-methylglutaryl-CoA; L-Isoleucine; 2-Methylpropanoyl-CoA; (S)-3-Methyl-2-oxopentanoic acid; (S)-Methylmalonyl-CoA; (R)-3-Amino-2-methylpropanoate; (R)-Methylmalonyl-CoA; Methylmalonate; 3-Methylbutanoyl-CoA; 3-Methylcrotonyl-CoA; 3-Methylglutaconyl-CoA; L-3-Aminoisobutanoate; 2-Methylacetoacetyl-CoA; 2-Methylbut-2-enoyl-CoA; 2-Methylprop-2-enoyl-CoA; (2S,3S)-3-Hydroxy-2-methylbutanoyl-CoA; Branched chain fatty acid; 3-Hydroxyisovaleryl-CoA; (S)-3-Hydroxyisobutyryl-CoA; (S)-3-Hydroxyisobutyrate; (S)-Methylmalonate semialdehyde; Enzyme N6-(lipoyl)lysine; Enzyme N6-(dihydrolipoyl)lysine; 3-Methyl-1-hydroxybutyl-ThPP; [Dihydrolipoyllysine-residue (2-methylpropanoyl)transferase] S-(3-methylbutanoyl)dihydrolipoyllysine; 2-Methyl-1-hydroxypropyl-ThPP; [Dihydrolipoyllysine-residue (2-methylpropanoyl)transferase] S-(2-methylpropanoyl)dihydrolipoyllysine; 2-Methyl-1-hydroxybutyl-ThPP; [Dihydrolipoyllysine-residue (2-methylpropanoyl)transferase] S-(2-methylbutanoyl)dihydrolipoyllysine; (S)-2-Methylbutanoyl-CoA; 3-Hydroxyisovalerate

Related pathways
- Citrate cycle (TCA cycle); Pyrimidine metabolism; Valine, leucine and isoleucine biosynthesis; Propanoate metabolism; Terpenoid backbone biosynthesis
